MapMan bin: Protein homeostasis > autophagy > phagophore expansion > membrane shuttling > ATG9-2-18 membrane-recruiting complex > component ATG18
Species: Musa acuminata
Database: MapMan bin assignment (PLAZA 5.0)
Identifier: 19.3.3.5.1.3
Parent bin: Protein homeostasis > autophagy > phagophore expansion > membrane shuttling > ATG9-2-18 membrane-recruiting complex

Genes assigned to this bin (10):
Ma06_g09970, Ma09_g13030, Ma06_g02230, Ma10_g12700, Ma11_g05440, Ma08_g09900, Ma06_g17670, Ma09_g17130, Ma09_g25240, Ma10_g01680
